MapMan bin: Photosynthesis > photophosphorylation > linear electron flow > ferredoxin electron carrier activities > ferredoxin (Fd) targeted to NADP reduction
Species: Solanum lycopersicum
Database: MapMan bin assignment (MapMan store resource 539)
Identifier: 1.1.5.1.1
Parent bin: Photosynthesis > photophosphorylation > linear electron flow > ferredoxin electron carrier activities

Genes assigned to this bin (7):
LOC101245166, LOC101247208, LOC101248335, LOC101265784, SEND33, Solyc11g006910, Solyc11g068430
